Organism: Helianthus annuus
Source: MapMan bin assignment (PLAZA 5.0)

Genes assigned to this bin (5):
HanXRQChr01g0005531, HanXRQChr04g0113541, HanXRQChr15g0481521, HanXRQChr04g0113891, HanXRQChr15g0481501

MapMan bin: External stimuli response > toxic compounds > arsenic > vacuolar sequestration > glutathione S-conjugate transporter
Identifier: 26.7.2.4.1
Parent bin: External stimuli response > toxic compounds > arsenic > vacuolar sequestration
